Organism: Terrihabitans soli. Proteins placed by automatic annotation (unreviewed entries).

Member: cytochrome-c oxidase (EC 7.1.1.9). Genes: fixN (IZ6_30220, A0A6S6QWI8), ctaD (IZ6_23850, A0A6S6QX86)
  4 Fe(II)-[cytochrome c] + O2 + 8 H(+)(in) = 4 Fe(III)-[cytochrome c] + 2 H2O + 4 H(+)(out) [RHEA:11436]
Other members. Genes: fixP (IZ6_30190, A0A6S6QP13)

Pathway: oxidative phosphorylation (energy metabolism) in Terrihabitans soli.
